Pentose phosphate pathway - Dechloromonas denitrificans
KEGG pathway dden00030
Organism: Dechloromonas denitrificans (Prokaryotes > Bacteria > Betaproteobacteria > Dechloromonas)
Projected from a reference pathway through KEGG orthologs, so not all of it need apply to this organism.
Class: Metabolism > Carbohydrate metabolism

The pentose phosphate pathway is a process of glucose turnover that produces NADPH as reducing equivalents and pentoses as essential parts of nucleotides. There are two different phases in the pathway. One is irreversible oxidative phase in which glucose-6P is converted to ribulose-5P by oxidative decarboxylation, and NADPH is generated. The other is reversible non-oxidative phase in which phosphorylated sugars are interconverted to generate xylulose-5P, ribulose-5P, and ribose-5P. Phosphoribosyl pyrophosphate (PRPP) formed from ribose-5P is an activated compound used in the biosynthesis of histidine and purine/pyrimidine nucleotides. This pathway map also shows the Entner-Doudoroff pathway where 6-P-gluconate is dehydrated and then cleaved into pyruvate and glyceraldehyde-3P.

## Pentose phosphate pathway (Pentose phosphate cycle) (module M00004, complete in this genome)
1. beta-D-Glucose 6-phosphate => D-Glucono-1,5-lactone 6-phosphate. beta-D-Glucose 6-phosphate + NADP+ <=> D-Glucono-1,5-lactone 6-phosphate + NADPH + H+ (R02736, EC 1.1.1.363, 1.1.1.49). Catalysed by glucose-6-phosphate 1-dehydrogenase: KI615_08340. Alternatively: beta-D-Glucose 6-phosphate + NAD+ <=> D-Glucono-1,5-lactone 6-phosphate + NADH + H+ (R10907, EC 1.1.1.363). Catalysed by glucose-6-phosphate 1-dehydrogenase: KI615_08340.
2. D-Glucono-1,5-lactone 6-phosphate => 6-Phospho-D-gluconate. D-Glucono-1,5-lactone 6-phosphate + H2O <=> 6-Phospho-D-gluconate (R02035, EC 3.1.1.31). Catalysed by 6-phosphogluconolactonase: pgl (KI615_08335).
3. 6-Phospho-D-gluconate => D-Ribulose 5-phosphate. 6-Phospho-D-gluconate + NADP+ <=> D-Ribulose 5-phosphate + CO2 + NADPH + H+ (R01528, EC 1.1.1.44). Catalysed by 6-phosphogluconate dehydrogenase: gnd (KI615_08345). Alternatively: 6-Phospho-D-gluconate + NAD+ <=> D-Ribulose 5-phosphate + CO2 + NADH + H+ (R10221, EC 1.1.1.343). Catalysed by 6-phosphogluconate dehydrogenase: gnd.
4. D-Ribulose 5-phosphate <=> D-Xylulose 5-phosphate (R01529, EC 5.1.3.1). Catalysed by ribulose-phosphate 3-epimerase: rpe (KI615_03825).
5. From the product of step 3: D-Ribulose 5-phosphate <=> D-Ribose 5-phosphate. D-Ribose 5-phosphate <=> D-Ribulose 5-phosphate (R01056, EC 5.3.1.6). Catalysed by ribose 5-phosphate isomerase A: rpiA (KI615_19065).
6. D-Ribose 5-phosphate + D-Xylulose 5-phosphate <=> Sedoheptulose 7-phosphate + D-Glyceraldehyde 3-phosphate. Sedoheptulose 7-phosphate + D-Glyceraldehyde 3-phosphate <=> D-Ribose 5-phosphate + D-Xylulose 5-phosphate (R01641, EC 2.2.1.1). Catalysed by transketolase: tkt (KI615_19160), tkt (KI615_19215).
7. Sedoheptulose 7-phosphate + D-Glyceraldehyde 3-phosphate <=> D-Erythrose 4-phosphate + D-Fructose 6-phosphate (R08575, EC 2.2.1.2). Catalysed by transaldolase: tal (KI615_08370), tal (KI615_17540).
8. D-Erythrose 4-phosphate + D-Xylulose 5-phosphate <=> D-Fructose 6-phosphate + D-Glyceraldehyde 3-phosphate. D-Fructose 6-phosphate + D-Glyceraldehyde 3-phosphate <=> D-Erythrose 4-phosphate + D-Xylulose 5-phosphate (R01067, EC 2.2.1.1). Catalysed by transketolase: tkt.
9. D-Fructose 6-phosphate <=> alpha-D-Glucose 6-phosphate. alpha-D-Glucose 6-phosphate <=> D-Fructose 6-phosphate (R13199, EC 5.3.1.9). Catalysed by glucose-6-phosphate isomerase: pgi (KI615_18280).
10. alpha-D-Glucose 6-phosphate <=> beta-D-Glucose 6-phosphate (R02739, EC 5.3.1.9). Catalysed by glucose-6-phosphate isomerase: pgi.

## Formaldehyde assimilation, ribulose monophosphate pathway (module M00345, partly present)
1. D-Ribulose 5-phosphate + Formaldehyde <=> D-arabino-Hex-3-ulose 6-phosphate. Reaction R05338. No gene is listed for this step.
2. D-arabino-Hex-3-ulose 6-phosphate <=> D-Fructose 6-phosphate. Reaction R05339. No gene is listed for this step.
3. D-Fructose 6-phosphate => D-Fructose 1,6-bisphosphate. ATP + D-Fructose 6-phosphate <=> ADP + D-Fructose 1,6-bisphosphate (R00756, EC 2.7.1.11). Catalysed by ATP-dependent phosphofructokinase / diphosphate-dependent phosphofructokinase: KI615_06535.
4. D-Fructose 1,6-bisphosphate <=> D-Glyceraldehyde 3-phosphate. D-Fructose 1,6-bisphosphate <=> Glycerone phosphate + D-Glyceraldehyde 3-phosphate (R01068, EC 4.1.2.13). Catalysed by fructose-bisphosphate aldolase, class II: fba (KI615_19190), fba (KI615_19205).

## Further reactions
* D-Ribose 5-phosphate <=> 5-Phospho-alpha-D-ribose 1-diphosphate. ATP + D-Ribose 5-phosphate <=> AMP + 5-Phospho-alpha-D-ribose 1-diphosphate (R01049, EC 2.7.6.1). Catalysed by ribose-phosphate pyrophosphokinase: KI615_02915.
* D-Xylulose 5-phosphate => D-Glyceraldehyde 3-phosphate. D-Xylulose 5-phosphate + Orthophosphate <=> Acetyl phosphate + D-Glyceraldehyde 3-phosphate + H2O (R01621, EC 4.1.2.9). Catalysed by xylulose-5-phosphate/fructose-6-phosphate phosphoketolase: KI615_17545.
* D-Fructose 6-phosphate <=> D-Fructose 1,6-bisphosphate. Diphosphate + D-Fructose 6-phosphate <=> Orthophosphate + D-Fructose 1,6-bisphosphate (R00764, EC 2.7.1.90). Catalysed by ATP-dependent phosphofructokinase / diphosphate-dependent phosphofructokinase: KI615_06535.
* D-Fructose 1,6-bisphosphate => D-Fructose 6-phosphate. D-Fructose 1,6-bisphosphate + H2O <=> D-Fructose 6-phosphate + Orthophosphate (R00762, EC 3.1.3.11). Catalysed by fructose-1,6-bisphosphatase I / sedoheptulose-1,7-bisphosphatase: KI615_19225; fructose-1,6-bisphosphatase I: KI615_19150.
* alpha-D-Glucose 6-phosphate <=> beta-D-Fructose 6-phosphate (R02740, EC 5.3.1.9). Catalysed by glucose-6-phosphate isomerase: pgi.
* D-Glycerate => 2-Phospho-D-glycerate. D-Glycerate + ATP <=> 2-Phospho-D-glycerate + ADP (R08572, EC 2.7.1.165). Catalysed by glycerate 2-kinase: KI615_06085.
* D-Glucono-1,5-lactone => D-Gluconic acid. D-Glucono-1,5-lactone + H2O <=> D-Gluconic acid (R01519, EC 3.1.1.17). Catalysed by gluconolactonase: KI615_11245.
* alpha-D-Ribose 1-phosphate <=> D-Ribose 5-phosphate (R01057, EC 5.4.2.2). Catalysed by phosphoglucomutase: pgm (KI615_05240); phosphomannomutase / phosphoglucomutase: KI615_06160.

## Modules complete in this genome
* Pentose phosphate pathway (Pentose phosphate cycle) (M00004)
* PRPP biosynthesis, ribose-5P => PRPP (M00005)
* Pentose phosphate pathway, oxidative phase, glucose-6P => ribulose-5P (M00006)
* Pentose phosphate pathway, non-oxidative phase, fructose-6P => ribose-5P (M00007)
